Phospholipid metabolism in Algisphaera agarilytica

Class: Lipid metabolism. Proteins placed by automatic annotation (unreviewed entries).

Member: acyl phosphate:glycerol-3-phosphate acyltransferase (EC 2.3.1.275). Genes: plsY (HNQ40_000892, A0A7X0H4F4)
  an acyl phosphate + sn-glycerol 3-phosphate = a 1-acyl-sn-glycero-3-phosphate + phosphate [RHEA:34075]
Member: phosphate acyltransferase (EC 2.3.1.274). Genes: plsX (HNQ40_000372, A0A7X0LJF9)
  a fatty acyl-[ACP] + phosphate = an acyl phosphate + holo-[ACP] [RHEA:42292]
